ErbB signaling pathway - Chlorocebus sabaeus (green monkey)
KEGG pathway csab04012
Organism: Chlorocebus sabaeus (green monkey) (Eukaryotes > Animals > Mammals > Primates)
Derived from the reference map by orthology, which does not show that the pathway is active here.
Class: Environmental Information Processing > Signal transduction

The ErbB family of receptor tyrosine kinases (RTKs) couples binding of extracellular growth factor ligands to intracellular signaling pathways regulating diverse biologic responses, including proliferation, differentiation, cell motility, and survival. Ligand binding to the four closely related members of this RTK family -epidermal growth factor receptor (EGFR, also known as ErbB-1 or HER1), ErbB-2 (HER2), ErbB-3 (HER3), and ErbB-4 (HER4)-induces the formation of receptor homo- and heterodimers and the activation of the intrinsic kinase domain, resulting in phosphorylation on specific tyrosine residues (pY) within the cytoplasmic tail. Signaling effectors containing binding pockets for pY-containing peptides are recruited to activated receptors and induce the various signaling pathways. The Shc- and/or Grb2-activated mitogen-activated protein kinase (MAPK) pathway is a common target downstream of all ErbB receptors. Similarly, the phosphatidylinositol-3-kinase (PI-3K) pathway is directly or indirectly activated by most ErbBs. Several cytoplasmic docking proteins appear to be recruited by specific ErbB receptors and less exploited by others. These include the adaptors Crk, Nck, the phospholipase C gamma (PLCgamma), the intracellular tyrosine kinase Src, or the Cbl E3 ubiquitin protein ligase.

## Interactions and regulation (reference wiring, genes placed by orthology)
* Key: -> activation, -| inhibition, => induced expression, =| repressed expression, --- binding, -+- dissociation, ..> indirect effect, -/- lost interaction, ... state change.
* EGF -> EGFR
* EGFR -> PLCG1 (phosphorylation)
* EGFR -> PLCG1 (phosphorylation)
* TGFA -> EGFR
* AREG -> EGFR

## Genes
* EGF (103236114): epidermal growth factor [K04357]
* TGFA (103220091): transforming growth factor alpha [K08774]
* AREG (103235805): amphiregulin [K09782]
* EGFR (103226055): epidermal growth factor receptor [K04361; EC 2.7.10.1]
* ERBB2 (103243533): erb-b2 receptor tyrosine kinase 2 [K05083; EC 2.7.10.1]
* PLCG1 (103245987): phospholipase [K01116; EC 3.1.4.11]

## Compounds on the reference map, across all species
Calcium cation; Diacylglycerol; D-myo-Inositol 1,4,5-trisphosphate; Phosphatidylinositol-3,4,5-trisphosphate

## Related pathways
* MAPK signaling pathway; Calcium signaling pathway; Cell cycle; mTOR signaling pathway; PI3K-Akt signaling pathway; Pancreatic cancer; Endometrial cancer; Glioma; Non-small cell lung cancer
